A KEGG organism pathway
Organism: Novosphingobium ginsenosidimutans (Prokaryotes > Bacteria > Alphaproteobacteria > Novosphingobium)
The steps and any description are KEGG's general ones. This genome's genes are matched to them by orthology.

Interactions and regulation (reference wiring, genes placed by orthology):
* Key: -> activation, -| inhibition, => induced expression, =| repressed expression, --- binding, -+- dissociation, ..> indirect effect, -/- lost interaction, ... state change.
* FRF71_11205 [cheA] -> FRF71_11215 [cheY]/FRF71_11350 [cheY]; cheB (phosphorylation)
* cheB -> FRF71_11200 [mcp]/FRF71_11235 [mcp] (demethylation, inhibition)
* FRF71_11200 [mcp]/FRF71_11235 [mcp] -> the complex of FRF71_11210 [cheW] + FRF71_11205 [cheA]
* FRF71_11215 [cheY]/FRF71_11350 [cheY] ..> the complex of fliN + FRF71_09370 [fliM] + FRF71_09400 [fliG]
* the complex of fliN + FRF71_09370 [fliM] + FRF71_09400 [fliG] ..> the complex of motA/FRF71_02845 [motA] + FRF71_02910 [motB]
* FRF71_11225 [cheR] -> FRF71_11200 [mcp]/FRF71_11235 [mcp] (methylation, inhibition)
* fliN -| FRF71_11215 [cheY]/FRF71_11350 [cheY] (dephosphorylation)

Genes:
* FRF71_11200: chemotaxis protein [K03406]
* FRF71_11235: HAMP domain-containing protein [K03406]
* FRF71_11205: chemotaxis protein CheA [K03407; EC 2.7.13.3]
* FRF71_11210: chemotaxis protein CheW [K03408]
* FRF71_11215: response regulator [K03413]
* FRF71_11350: response regulator [K03413]
* cheB (FRF71_11220): chemotaxis-specific protein-glutamate methyltransferase CheB [K03412; EC 3.1.1.61, 3.5.1.44]
* FRF71_11225: protein-glutamate O-methyltransferase CheR [K00575; EC 2.1.1.80]
* FRF71_09400: flagellar motor switch protein FliG [K02410]
* FRF71_09370: FliM/FliN family flagellar motor switch protein [K02416]
* fliN (FRF71_09365): flagellar motor switch protein FliN [K02417]
* FRF71_02845: chemotaxis protein MotA [K02556]
* motA (FRF71_02905): flagellar motor stator protein MotA [K02556]
* FRF71_02910: OmpA family protein [K02557]

This pathway is Bacterial chemotaxis - Novosphingobium ginsenosidimutans.
KEGG pathway ngf02030
Class: Cellular Processes > Cell motility
